Chorismate biosynthesis in Streptomyces azureus

Class: Metabolic intermediate biosynthesis. Proteins placed by automatic annotation (unreviewed entries).

Sub-pathway: chorismate from D-erythrose 4-phosphate and phosphoenolpyruvate
Step 1 of 7: 3-deoxy-7-phosphoheptulonate synthase (EC 2.5.1.54). Genes: SAZU_7120 (A0A0K8PWC1)
  D-erythrose 4-phosphate + phosphoenolpyruvate + H2O = 7-phospho-2-dehydro-3-deoxy-D-arabino-heptonate + phosphate [RHEA:14717]
Step 2 of 7: 3-dehydroquinate synthase (EC 4.2.3.4). Genes: aroB (SAZU_5029, A0A0K8PR07)
  7-phospho-2-dehydro-3-deoxy-D-arabino-heptonate = 3-dehydroquinate + phosphate [RHEA:21968]
Step 3 of 7: 3-dehydroquinate dehydratase (EC 4.2.1.10). Genes: aroQ (SAZU_6353, A0A0K8PUK7)
  3-dehydroquinate = 3-dehydroshikimate + H2O [RHEA:21096]
Step 4 of 7: shikimate dehydrogenase (NADP(+)) (EC 1.1.1.25). Genes: aroE (SAZU_5943, A0A0K8PTN0)
  shikimate + NADP(+) = 3-dehydroshikimate + NADPH + H(+) [RHEA:17737]
Step 5 of 7: shikimate kinase (EC 2.7.1.71). Genes: aroK (SAZU_5030, A0A0K8PRV7)
  shikimate + ATP = 3-phosphoshikimate + ADP + H(+) [RHEA:13121]
Step 6 of 7: 3-phosphoshikimate 1-carboxyvinyltransferase (EC 2.5.1.19). Genes: aroA (SAZU_1987, A0A0K8PH75)
  3-phosphoshikimate + phosphoenolpyruvate = 5-O-(1-carboxyvinyl)-3-phosphoshikimate + phosphate [RHEA:21256]
Step 7 of 7: chorismate synthase (EC 4.2.3.5). Genes: aroC (SAZU_5031, A0A0K8PQJ5)
  5-O-(1-carboxyvinyl)-3-phosphoshikimate = chorismate + phosphate [RHEA:21020]
